Organism: Microlunatus sagamiharensis. Proteins placed by automatic annotation (unreviewed entries).

Sub-pathway: L-homocysteine from S-adenosyl-L-homocysteine
Step 1 of 1: adenosylhomocysteinase (EC 3.13.2.1). Genes: ahcY (SAMN04488544_0470, A0A1H2LLR7)
  S-adenosyl-L-homocysteine + H2O = L-homocysteine + adenosine [RHEA:21708]

Pathway: L-homocysteine biosynthesis (amino-acid biosynthesis) in Microlunatus sagamiharensis.
